NAD(+) biosynthesis in Streptomyces mobaraensis

Class: Cofactor biosynthesis. Proteins placed by automatic annotation (unreviewed entries).

Sub-pathway: iminoaspartate from L-aspartate (oxidase route)
Step 1 of 1: L-aspartate oxidase (EC 1.4.3.16). Genes: FRZ00_10750 (A0A5N5WBV3)
  L-aspartate + O2 = iminosuccinate + H2O2 [RHEA:25876]

Sub-pathway: nicotinate D-ribonucleotide from nicotinate
Step 1 of 1: nicotinate phosphoribosyltransferase (EC 6.3.4.21). Genes: FRZ00_04355 (A0A5N5WD70)
  5-phospho-alpha-D-ribose 1-diphosphate + nicotinate + ATP + H2O = nicotinate beta-D-ribonucleotide + ADP + phosphate + diphosphate [RHEA:36163]

Sub-pathway: quinolinate from L-kynurenine
Step 2 of 3: kynureninase (EC 3.7.1.3). Genes: kynU (FRZ00_08235, A0A5N5WAL5)
  3-hydroxy-L-kynurenine + H2O = 3-hydroxyanthranilate + L-alanine + H(+) [RHEA:25143]
  L-kynurenine + H2O = anthranilate + L-alanine + H(+) [RHEA:16813]

Sub-pathway: quinolinate from iminoaspartate
Step 1 of 1: quinolinate synthase (EC 2.5.1.72). Genes: nadA (FRZ00_19540, A0A5N5W5D9)
  iminosuccinate + dihydroxyacetone phosphate = quinolinate + phosphate + 2 H2O + H(+) [RHEA:25888]

Sub-pathway: nicotinate D-ribonucleotide from quinolinate
Step 1 of 1: nicotinate-nucleotide diphosphorylase (carboxylating) (EC 2.4.2.19). Genes: FRZ00_10755 (A0A5N5WBI7)
  nicotinate beta-D-ribonucleotide + CO2 + diphosphate = quinolinate + 5-phospho-alpha-D-ribose 1-diphosphate + 2 H(+) [RHEA:12733]

Sub-pathway: deamido-NAD(+) from nicotinate D-ribonucleotide
Step 1 of 1: nicotinate-nucleotide adenylyltransferase (EC 2.7.7.18). Genes: nadD (FRZ00_05670, A0A5N5WD46)
  nicotinate beta-D-ribonucleotide + ATP + H(+) = deamido-NAD(+) + diphosphate [RHEA:22860]

Sub-pathway: NAD(+) from deamido-NAD(+) (L-Gln route)
Step 1 of 1: NAD(+) synthase (glutamine-hydrolyzing) (EC 6.3.5.1). Genes: nadE (FRZ00_07800, A0A5N5WC28)
  deamido-NAD(+) + L-glutamine + ATP + H2O = L-glutamate + AMP + diphosphate + NAD(+) + H(+) [RHEA:24384]

Sub-pathway: NAD(+) from deamido-NAD(+) (ammonia route)
Step 1 of 1: NAD(+) synthase (EC 6.3.1.5). Genes: nadE (FRZ00_07505, A0A5N5WDG6)
  deamido-NAD(+) + NH4(+) + ATP = AMP + diphosphate + NAD(+) + H(+) [RHEA:21188]
